Organism: Rosenbergiella nectarea. Proteins placed by automatic annotation (unreviewed entries).

Sub-pathway: L-serine from 3-phospho-D-glycerate
Step 1 of 3: phosphoglycerate dehydrogenase (EC 1.1.1.95); 2-oxoglutarate reductase (EC 1.1.1.399). Genes: SAMN05216522_102315 (A0A1H9FGY4)
  (2R)-3-phosphoglycerate + NAD(+) = 3-phosphooxypyruvate + NADH + H(+) [RHEA:12641]
  (R)-2-hydroxyglutarate + NAD(+) = 2-oxoglutarate + NADH + H(+) [RHEA:49612]
Step 2 of 3: phosphoserine transaminase (EC 2.6.1.52). Genes: serC (SAMN05216522_104167, A0A1H9HCL9)
  O-phospho-L-serine + 2-oxoglutarate = 3-phosphooxypyruvate + L-glutamate [RHEA:14329]
  4-(phosphooxy)-L-threonine + 2-oxoglutarate = (R)-3-hydroxy-2-oxo-4-phosphooxybutanoate + L-glutamate [RHEA:16573]
Step 3 of 3: phosphoserine phosphatase (EC 3.1.3.3). Genes: SAMN05216522_101398 (A0A1H9DTB8)
  O-phospho-L-serine + H2O = L-serine + phosphate [RHEA:21208]
  O-phospho-D-serine + H2O = D-serine + phosphate [RHEA:24873]

Pathway: L-serine biosynthesis (amino-acid biosynthesis) in Rosenbergiella nectarea.
